Phenylalanine, tyrosine and tryptophan biosynthesis in Polaribacter sp. MED152
Subsystem of Path2Models BMID000000142142, a genome-scale metabolic model of Polaribacter sp. MED152. It holds 29 reactions and 20 genes.
The model assigns no subsystems; reactions are grouped by the KEGG pathway of their KEGG reaction, so a group may be only a fragment of its pathway. Arrows are two-way because the pipeline did not curate directions.

1. L-serine hydro-lyase [adding 1-C-(indol-3-yl)glycerol 3-phosphate; L-tryptophan and glyceraldehyde-3-phosphate-forming], EC 4.2.1.20
   H2O + D-glyceraldehyde 3-phosphate + L-tryptophan zwitterion <=> L-serine + (1S,2R)-1-C-(indol-3-yl)glycerol 3-phosphate(2-)  (intracellular)
   Genes: MED152_12194 or MED152_12199

2. (1S,2R)-1-C-(indol-3-yl)glycerol 3-phosphate D-glyceraldehyde-3-phosphate-lyase, EC 4.1.2.8, 4.2.1.20
   indole + D-glyceraldehyde 3-phosphate <=> (1S,2R)-1-C-(indol-3-yl)glycerol 3-phosphate(2-)  (intracellular)
   Genes: MED152_12199

3. 1-(2-Carboxyphenylamino)-1-deoxy-D-ribulose-5-phosphate carboxy-lyase(cyclizing), EC 4.1.1.48
   H(+) + 1-(2-carboxylatophenylamino)-1-deoxy-D-ribulose 5-phosphate(3-) <=> CO(2) + H2O + (1S,2R)-1-C-(indol-3-yl)glycerol 3-phosphate(2-)  (intracellular)
   Genes: MED152_12179

4. prephenate hydro-lyase (decarboxylating; phenylpyruvate-forming), EC 1.3.1.12, 4.2.1.51, 4.2.1.91
   H(+) + prephenate <=> CO(2) + H2O + keto-phenylpyruvate  (intracellular)
   Genes: MED152_06085

5. L-arogenate hydro-lyase (decarboxylating; L-phenylalanine-forming), EC 4.2.1.51, 4.2.1.91
   H(+) + L-arogenate(1-) <=> CO(2) + H2O + L-phenylalanine  (intracellular)
   Genes: MED152_06085

6. Prephenate:NAD+ oxidoreductase(decarboxylating), EC 1.3.1.12, 1.3.1.43, 1.3.1.52
   prephenate + NAD(+) <=> NADH(2-) + CO(2) + 3-(4-hydroxyphenyl)pyruvate  (intracellular)
   Genes: MED152_06075

7. L-tyrosine:2-oxoglutarate aminotransferase, EC 2.6.1.1, 2.6.1.5, 2.6.1.57, 2.6.1.9
   2-oxoglutarate + L-tyrosine zwitterion <=> 3-(4-hydroxyphenyl)pyruvate + L-glutamate  (intracellular)
   Genes: MED152_03775 or MED152_06410 or MED152_02030

8. Prephenate:NADP+ oxidoreductase(decarboxylating), EC 1.3.1.13, 1.3.1.43
   CO(2) + 3-(4-hydroxyphenyl)pyruvate + NADPH <=> NADP(+) + prephenate  (intracellular)
   Genes: MED152_06075

9. Shikimate:NADP+ 3-oxidoreductase, EC 1.1.1.25, 1.1.1.282
   H(+) + NADPH + 3-Dehydroshikimate <=> NADP(+) + shikimate  (intracellular)
   Genes: MED152_04625

10. ATP:shikimate 3-phosphotransferase, EC 2.7.1.71
   H(+) + 3-phosphoshikimate + ADP <=> ATP + shikimate  (intracellular)
   Genes: MED152_01135

11. Shikimate:pyrroloquinoline-quinone 3-oxidoreductase, EC 1.1.5.8, 1.1.99.25
   3-Dehydroshikimate + pyrroloquinoline quinol(3-) <=> pyrroloquinoline quinone + shikimate  (intracellular)
   Genes: MED152_04625

12. shikimate:NAD+ 3-oxidoreductase, EC 1.1.1.-, 1.1.1.25, 1.1.1.282
   H(+) + NADH(2-) + 3-Dehydroshikimate <=> shikimate + NAD(+)  (intracellular)
   Genes: MED152_04625

13. L-phenylalanine:NAD+ oxidoreductase (deaminating), EC 1.4.1.20, 1.4.1.9
   H2O + NAD(+) + L-phenylalanine <=> H(+) + NADH(2-) + NH4(+) + keto-phenylpyruvate  (intracellular)
   Genes: MED152_02030 or MED152_03775 or MED152_06410

14. chorismate pyruvate-lyase (amino-accepting; anthranilate-forming), EC 4.1.3.27
   H(+) + anthranilate + H2O + pyruvate <=> NH4(+) + chorismate(2-)  (intracellular)
   Genes: MED152_12159 or MED152_12164

15. 5-O-(1-Carboxyvinyl)-3-phosphoshikimate phosphate-lyase (chorismate-forming), EC 4.2.3.5
   chorismate(2-) + phosphate <=> 5-O-(1-carboxylatovinyl)-3-phosphonatoshikimate  (intracellular)
   Genes: MED152_04260

16. Phosphoenolpyruvate:3-phosphoshikimate 5-O-(1-carboxyvinyl)-transferase, EC 2.5.1.19
   3-phosphoshikimate + phosphoenolpyruvate <=> 5-O-(1-carboxylatovinyl)-3-phosphonatoshikimate + phosphate  (intracellular)
   Genes: MED152_07150

17. Chorismate pyruvate-lyase (amino-accepting), EC 4.1.3.27
   H(+) + anthranilate + pyruvate + L-glutamate <=> chorismate(2-) + L-glutamine zwitterion  (intracellular)
   Genes: MED152_12159 or MED152_12164

18. Chorismate pyruvatemutase, EC 5.4.99.5
   chorismate(2-) <=> prephenate  (intracellular)
   Genes: MED152_06070

19. L-Phenylalanine:oxygen oxidoreductase (deaminating), EC 1.4.3.2
   H2O + dioxygen + L-phenylalanine <=> NH4(+) + keto-phenylpyruvate + hydrogen peroxide  (intracellular)
   Genes: MED152_02030 or MED152_03775 or MED152_06410

20. L-Tyrosine:oxygen oxidoreductase (deaminating), EC 1.4.3.2
   H(+) + H2O + dioxygen + L-tyrosine zwitterion <=> H(+) + NH4(+) + 3-(4-hydroxyphenyl)pyruvate + hydrogen peroxide  (intracellular)
   Genes: MED152_02030 or MED152_03775 or MED152_06410

21. L-tyrosine:pyruvate aminotransferase, EC 2.6.1.58
   pyruvate + L-tyrosine zwitterion <=> 3-(4-hydroxyphenyl)pyruvate + L-alanine zwitterion  (intracellular)
   Genes: MED152_02030 or MED152_03775 or MED152_06410

22. L-phenylalanine:pyruvate aminotransferase, EC 2.6.1.58
   pyruvate + L-phenylalanine <=> keto-phenylpyruvate + L-alanine zwitterion  (intracellular)
   Genes: MED152_02030 or MED152_03775 or MED152_06410

23. L-Phenylalanine:2-oxoglutarate aminotransferase, EC 2.6.1.1, 2.6.1.24, 2.6.1.42, 2.6.1.5, 2.6.1.57, 2.6.1.58, 2.6.1.60, 2.6.1.7, 2.6.1.9
   2-oxoglutarate + L-phenylalanine <=> keto-phenylpyruvate + L-glutamate  (intracellular)
   Genes: MED152_02030 or MED152_03775 or MED152_06410

24. L-Phenylalanine,tetrahydrobiopterin:oxygen oxidoreductase (4-hydroxylating), EC 1.14.16.1
   5,6,7,8-tetrahydrobiopterin + dioxygen + L-phenylalanine <=> H2O + D-erythro-7,8-dihydrobiopterin + L-tyrosine zwitterion  (intracellular)
   Genes: MED152_07605

25. L-serine hydro-lyase (adding indole; L-tryptophan-forming), EC 4.2.1.122, 4.2.1.20
   H2O + L-tryptophan zwitterion <=> indole + L-serine  (intracellular)
   Genes: MED152_12194 or MED152_12199

26. N-(5-Phospho-D-ribosyl)anthranilate:pyrophosphate phosphoribosyl-transferase, EC 2.4.2.18
   anthranilate + 5-phosphoribosyl diphosphate <=> diphosphate(3-) + N-(5-phosphonato-beta-D-ribosyl)anthranilate  (intracellular)
   Genes: MED152_12169

27. N-(5-Phospho-beta-D-ribosyl)anthranilate ketol-isomerase, EC 5.3.1.24
   N-(5-phosphonato-beta-D-ribosyl)anthranilate <=> 1-(2-carboxylatophenylamino)-1-deoxy-D-ribulose 5-phosphate(3-)  (intracellular)
   Genes: MED152_12189

28. 3-Dehydroquinate hydro-lyase, EC 4.2.1.10
   H2O + 3-Dehydroshikimate <=> (-)-3-dehydroquinate  (intracellular)
   Genes: MED152_02495

29. 2-Dehydro-3-deoxy-D-arabino-heptonate 7-phosphate phosphate-lyase (cyclyzing), EC 4.2.3.4, 4.6.1.3
   (-)-3-dehydroquinate + phosphate <=> 7-phospho-2-dehydro-3-deoxy-D-arabino-heptonate  (intracellular)
   Genes: MED152_02745